Non-phosphorylated Entner-Doudoroff pathway in Slackia heliotrinireducens DSM 20476

Genome GCF_000023885.1 (Actinomycetota); 3 of 11 orthologous groups present.

- Gdh, Glucose 1-dehydrogenase (COG1063; EC 1.1.1.47): SHEL_RS07130 (WP_012798578.1, 352 aa), SHEL_RS07165 (WP_012798585.1, 349 aa)
- Gld, Glucose 1-dehydrogenase (COG2303; EC 1.1.5.9): SHEL_RS11700 (WP_012799491.1, 427 aa)
- GarK, Glycerate 2-kinase (COG1929; EC 2.7.1.165): SHEL_RS11960 (WP_012799541.1, 376 aa)
Not found in this genome: Gnl (COG3386), GntK (COG3265), GntF (COG1070), Gad (COG4948), CutA (COG1529), CutB (COG1319), CutC (COG2080), GckA (COG2379)
